A KEGG organism pathway
Organism: Anaerostipes hadrus (Prokaryotes > Bacteria > Clostridia > Anaerostipes)
Projected from a reference pathway through KEGG orthologs, so not all of it need apply to this organism.

Reactions:
- Acetyl-CoA <=> Acetoacetyl-CoA. 2 Acetyl-CoA <=> CoA + Acetoacetyl-CoA (R00238, EC 2.3.1.9). Catalysed by acetyl-CoA C-acetyltransferase: CL2_10520.
- Acetoacetyl-CoA <=> Acetoacetate. Acetoacetyl-CoA + Acetate <=> Acetoacetate + Acetyl-CoA (R01359, EC 2.8.3.8). Catalysed by acetate CoA/acetoacetate CoA-transferase beta subunit: CL2_15490.
- Succinate <=> Fumarate. Quinone + Succinate <=> Hydroquinone + Fumarate (R02164, EC 1.3.5.1). Catalysed by succinate dehydrogenase flavoprotein subunit: CL2_03580.
- Pyruvate => Acetyl-CoA. Acetyl-CoA + Formate <=> CoA + Pyruvate (R00212, EC 2.3.1.54). Catalysed by formate C-acetyltransferase: CL2_09780, CL2_15450.
- Pyruvate => (S)-2-Acetolactate. (S)-2-Acetolactate + CO2 <=> 2 Pyruvate (R00226, EC 2.2.1.6). Catalysed by acetolactate synthase I/II/III large subunit: CL2_10500, CL2_11030; acetolactate synthase I/III small subunit: CL2_03010, CL2_10510.
- Pyruvate => Acetyl-CoA. 2 Reduced ferredoxin + Acetyl-CoA + CO2 + 2 H+ <=> 2 Oxidized ferredoxin + Pyruvate + CoA (R01196, EC 1.2.7.1). Catalysed by pyruvate ferredoxin oxidoreductase alpha subunit: CL2_15590; pyruvate ferredoxin oxidoreductase delta subunit: CL2_15580; pyruvate ferredoxin oxidoreductase gamma subunit: CL2_15570; pyruvate-ferredoxin/flavodoxin oxidoreductase: CL2_05360.
- Butanoyl-CoA => Crotonoyl-CoA. Butanoyl-CoA + FAD <=> FADH2 + Crotonoyl-CoA (R01175, EC 1.3.8.1). Catalysed by butyryl-CoA dehydrogenase: CL2_10550, CL2_16190, CL2_22160.
- Crotonoyl-CoA => Butanoyl-CoA. Butanoyl-CoA + NAD+ <=> Crotonoyl-CoA + NADH + H+ (R01171, EC 1.3.1.44). Catalysed by enoyl-[acyl-carrier protein] reductase / trans-2-enoyl-CoA reductase (NAD+): CL2_10840.
- Butanoyl-CoA <=> Butanoic acid. Butanoyl-CoA + Acetate <=> Butanoic acid + Acetyl-CoA (R01179, EC 2.8.3.8). Catalysed by acetate CoA/acetoacetate CoA-transferase beta subunit: CL2_15490.
- Crotonoyl-CoA <=> (S)-3-Hydroxybutanoyl-CoA. (S)-3-Hydroxybutanoyl-CoA <=> Crotonoyl-CoA + H2O (R03026, EC 4.2.1.150). Catalysed by short-chain-enoyl-CoA hydratase: CL2_10530, CL2_16180.
- (S)-3-Hydroxybutanoyl-CoA <=> Acetoacetyl-CoA. (S)-3-Hydroxybutanoyl-CoA + NADP+ <=> Acetoacetyl-CoA + NADPH + H+ (R01976, EC 1.1.1.157). Catalysed by 3-hydroxybutyryl-CoA dehydrogenase: CL2_10540.

Compounds on the reference map, across all species:
Pyruvate; Acetyl-CoA; L-Glutamate; 2-Oxoglutarate; Succinate; Succinyl-CoA; Fumarate; Methanol; Butanoyl-CoA; Acetoacetate; Acetone; Succinate semialdehyde; Butanoic acid; Acetoacetyl-CoA; 4-Aminobutanoate; (S)-3-Hydroxy-3-methylglutaryl-CoA; (R)-Malate; Diacetyl; (R)-Acetoin; Crotonoyl-CoA; 4-Hydroxybutanoic acid; (R)-3-Hydroxybutanoate; (S)-3-Hydroxybutanoyl-CoA; Maleic acid; Butanal; (S)-Acetoin; Propan-2-ol; Vinylacetyl-CoA; Glutaconyl-1-CoA; Butanoylphosphate; 2-Hydroxyglutarate; (R,R)-Butane-2,3-diol; (S,S)-Butane-2,3-diol; 2-Hydroxyglutaryl-CoA; (R)-3-Hydroxybutanoyl-CoA; (R)-3-((R)-3-Hydroxybutanoyloxy)butanoate; (S)-2-Acetolactate; 1-Butanol; Poly-beta-hydroxybutyrate; 3-Butynoate; 3-Butyn-1-al; 3-Butyn-1-ol; 4-Hydroxybutyryl-CoA; Methyl acetate; meso-2,3-Butanediol; Propane; Butane

Name of this pathway: Butanoate metabolism - Anaerostipes hadrus
KEGG pathway bprl00650
Class: Metabolism > Carbohydrate metabolism

Related pathways:
- Glycolysis / Gluconeogenesis; Citrate cycle (TCA cycle); Alanine, aspartate and glutamate metabolism; Arginine and proline metabolism; Pyruvate metabolism; Vitamin B6 metabolism
